L-proline biosynthesis in Orenia marismortui

Class: Amino-acid biosynthesis. Proteins placed by automatic annotation (unreviewed entries).

Sub-pathway: L-glutamate 5-semialdehyde from L-glutamate
Step 1 of 2: glutamate 5-kinase (EC 2.7.2.11). Genes: proB (C7959_12211, A0A4R8GYM6)
  L-glutamate + ATP = L-glutamyl 5-phosphate + ADP [RHEA:14877]
Step 2 of 2: glutamate-5-semialdehyde dehydrogenase (EC 1.2.1.41). Genes: proA (C7959_12210, A0A4R8H2W7)
  L-glutamate 5-semialdehyde + phosphate + NADP(+) = L-glutamyl 5-phosphate + NADPH + H(+) [RHEA:19541]

Sub-pathway: L-proline from L-glutamate 5-semialdehyde
Step 1 of 1: pyrroline-5-carboxylate reductase (EC 1.5.1.2). Genes: proC (C7959_1408, A0A4R8GLC7)
  L-proline + NAD(+) = (S)-1-pyrroline-5-carboxylate + NADH + 2 H(+) [RHEA:14105]
  L-proline + NADP(+) = (S)-1-pyrroline-5-carboxylate + NADPH + 2 H(+) [RHEA:14109]
